# Amino acid metabolism > biosynthesis > shikimate family > shikimate pathway > 3-deoxy-D-arabino-heptulosonate 7-phosphate (DAHP) synthase

Organism: Sorghum bicolor
Source: MapMan bin assignment (PLAZA 5.0)

Genes assigned to this bin (4):
- LOC8055379 (phospho-2-dehydro-3-deoxyheptonate aldolase 1, chloroplastic)
- LOC8055629 (phospho-2-dehydro-3-deoxyheptonate aldolase 2, chloroplastic)
- LOC8077116 (phospho-2-dehydro-3-deoxyheptonate aldolase 1, chloroplastic)
- LOC8079214 (phospho-2-dehydro-3-deoxyheptonate aldolase 2, chloroplastic)

Identifier: 4.1.5.1.1
Parent bin: Amino acid metabolism > biosynthesis > shikimate family > shikimate pathway
